One subsystem of Photobacterium_phosphoreum_MAG_01_testmultiplegenomes (TheMEMOLab/SalmonMicrobialGenomeAtlas_SMGA), a genome-scale metabolic model of Photobacterium phosphoreum: 3 reactions and 2 genes.
The model file names no subsystems; reactions are grouped by the subsystem or pathway that their identifiers have in BiGG, VMH, KEGG or MetaCyc, so a group may be only a fragment of its pathway.

1. 1 4 dihydroxy 2 naphthoate octaprenyltransferase, EC 2.5.1.74
   1,4-Dihydroxy-2-naphthoate + All-trans-Octaprenyl diphosphate => Diphosphate + CO2 + 2-Demethylmenaquinol 8  (cytosol)
   Genes: Photobacterium_phosphoreum_MAG_01__testmultiplegenomes.RAST.CDS.186

2. ADOMET DMK METHYLTRANSFER RXNc, EC 2.1.1.163
   S-Adenosyl-L-methionine + 2-Demethylmenaquinol 8 <=> H+ + S-Adenosyl-L-homocysteine + Menaquinol 8  (cytosol)
   Genes: Photobacterium_phosphoreum_MAG_01__testmultiplegenomes.RAST.CDS.1003

3. 2 OCTAPRENYL METHOXY BENZOQ METH RXNc, EC 2.1.1.201
   S-Adenosyl-L-methionine + 2-Octaprenyl-6-methoxy-1,4-benzoquinol <=> H+ + S-Adenosyl-L-homocysteine + 2-Octaprenyl-3-methyl-6-methoxy- 1,4-benzoquinol  (cytosol)
   Genes: Photobacterium_phosphoreum_MAG_01__testmultiplegenomes.RAST.CDS.1003

Genes: Photobacterium_phosphoreum_MAG_01__testmultiplegenomes.RAST.CDS.1003, Photobacterium_phosphoreum_MAG_01__testmultiplegenomes.RAST.CDS.186

Subsystem: superpathway of chorismate metabolism